Organism: Paenibacillus graminis. Proteins placed by automatic annotation (unreviewed entries).

Member: glucose-6-phosphate isomerase (EC 5.3.1.9). Genes: pgi (PGRAT_07010, A0A089M7H7)
  alpha-D-glucose 6-phosphate = beta-D-fructose 6-phosphate [RHEA:11816]
Member: triose-phosphate isomerase (EC 5.3.1.1). Genes: tpiA (PGRAT_00910, A0A089M1V1)
  D-glyceraldehyde 3-phosphate = dihydroxyacetone phosphate [RHEA:18585]
Member: L-serine ammonia-lyase (EC 4.3.1.17). Genes: PGRAT_02580 (A0A089LYQ1)
  L-serine = pyruvate + NH4(+) [RHEA:19169]

Pathway: gluconeogenesis (carbohydrate biosynthesis) in Paenibacillus graminis.
